Type IV secretion system in Neoehrlichia mikurensis

Genome GCF_024299005.1 (Alphaproteobacteria); 8 of 18 orthologous groups present.

- VirB3, Type IV secretion system core protein VirB3 (COG3702): LUA81_RS00100 (WP_218193971.1, 97 aa)
- VirB4, Type IV secretion system ATPase VirB4 (COG3451): LUA81_RS00095 (WP_218193972.1, 801 aa), LUA81_RS01365 (WP_218193760.1, 791 aa)
- VirB6, Type IV secretion/DNA transfer system core protein VirB6, VirB6//TrbL family (COG3704): LUA81_RS00075 (WP_254841943.1, 1373 aa), LUA81_RS00080 (WP_254815626.1, 1267 aa), LUA81_RS00085 (WP_218193974.1, 892 aa), LUA81_RS00090 (WP_218193973.1, 816 aa)
- VirB8, Type IV secretion/DNA transfer system core protein VirB8 (COG3736): LUA81_RS02075 (WP_218194421.1, 229 aa), LUA81_RS04040 (WP_218194115.1, 224 aa)
- VirB9, Type IV secretion/DNA transfer system protein VirB9/TraO/TrbG/CagX (COG3504): LUA81_RS02070 (WP_218194422.1, 271 aa), LUA81_RS02775 (WP_218194306.1, 257 aa)
- VirB10, Type IV secretion/DNA transfer system protein VirB10/TraF (COG2948): LUA81_RS02065 (WP_218194423.1, 418 aa)
- VirB11, Type IV secretion system ATPase VirB11/Archaellum biosynthesis ATPase ArlI/FlaI (COG0630): LUA81_RS02060 (WP_218194424.1, 330 aa)
- VirD4, Type IV secretion/DNA transfer system ATPase VirD4/TraG/TraD (COG3505): LUA81_RS02055 (WP_218194489.1, 673 aa)
Not found in this genome: VirB1 (COG6031), VirB2 (COG3838), VirB5 (COG6032), VirB7 (COG6033), VirD2 (COG3843), VirJ (COG3946), TraF (COG4959), TrbD (COG5268), TrbF (COG3701), TrbL (COG3846)
